PROTEIN_KINASE_LIKE_RECEPTOR_LIKE_PROTEIN_KINASE/PUTATIVE_SER_THR-SPECIFIC_RECEPTOR_PROTEIN/SER_THR-SPECIFIC_PROTEIN_KINASE_LIKE_PUTATIVE_PPC:1.1.5
Gossypium arboreum, PlantGSEA

PPC:1.1.5 protein kinase like receptor like protein kinase/putative ser thr-specific receptor protein/Ser thr-specific protein kinase like putative

Genes (1):
- Cotton_A_18081
